# Non-homologous end-joining - Afipia carboxydohydrogena
KEGG pathway pcax03450
Organism: Afipia carboxydohydrogena (Prokaryotes > Bacteria > Alphaproteobacteria > Afipia)
Genes are placed on KEGG's reference pathway by orthology. The organism may not use every step.
Class: Genetic Information Processing > Replication and repair

[Genes]
- AFIC_002191: Ku protein [K10979]
- ligD (AFIC_002308): DNA ligase D [K01971; EC 6.5.1.1]
